CDP-diacylglycerol biosynthesis in Kocuria varians

Class: Phospholipid metabolism. Proteins placed by automatic annotation (unreviewed entries).

Sub-pathway: CDP-diacylglycerol from sn-glycerol 3-phosphate
Step 3 of 3: phosphatidate cytidylyltransferase (EC 2.7.7.41). Genes: cdsA (KVA01_16130, A0A4Y4D2N8), KVA01_17560 (A0A4Y4D343), cdsA_2 (CIB50_0001476, A0A7D7Q0Q4), cdsA_1 (CIB50_0000818, A0A7D7Q3C9)
  a 1,2-diacyl-sn-glycero-3-phosphate + CTP + H(+) = a CDP-1,2-diacyl-sn-glycerol + diphosphate [RHEA:16229]
